Organism: Streptosporangium becharense. Proteins placed by automatic annotation (unreviewed entries).

Sub-pathway: 2-hydroxy-3-oxobutyl phosphate from D-ribulose 5-phosphate
Step 1 of 1: 3,4-dihydroxy-2-butanone-4-phosphate synthase (EC 4.1.99.12); GTP cyclohydrolase II (EC 3.5.4.25). Genes: ribBA (F4562_001403, A0A7W9ID93)
  D-ribulose 5-phosphate = (2S)-2-hydroxy-3-oxobutyl phosphate + formate + H(+) [RHEA:18457]
  GTP + 4 H2O = 2,5-diamino-6-hydroxy-4-(5-phosphoribosylamino)-pyrimidine + formate + 2 phosphate + 3 H(+) [RHEA:23704]

Sub-pathway: riboflavin from 2-hydroxy-3-oxobutyl phosphate and 5-amino-6-(D-ribitylamino)uracil
Step 1 of 2: 6,7-dimethyl-8-ribityllumazine synthase (EC 2.5.1.78). Genes: ribH (F4562_001402, A0A7W9ICS9)
  (2S)-2-hydroxy-3-oxobutyl phosphate + 5-amino-6-(D-ribitylamino)uracil = 6,7-dimethyl-8-(1-D-ribityl)lumazine + phosphate + 2 H2O + H(+) [RHEA:26152]

Pathway: riboflavin biosynthesis (cofactor biosynthesis) in Streptosporangium becharense.
